AGORA2 Leuconostoc carnosum JB16: Peptide metabolism
Organism: Leuconostoc carnosum JB16
18 reactions and 2 genes.
Reactions are grouped by the subsystem they have in other AGORA2 strains.

- L-alanyl-L-aspartate + Water ⇌ L-alanine + L-aspartate in the cytoplasm. Hydrolysis of L-alanyl-L-aspartate (EC 3.4.11.23), encoded by C270_RS03155 or C270_RS03565. MetaNetX MNXR63966.
- L-alanyl-L-glutamine + Water ⇌ L-alanine + L-glutamine in the cytoplasm. Hydrolysis of L-alanyl-L-glutamine (EC 3.4.11.23), encoded by C270_RS03155 or C270_RS03565. MetaNetX MNXR63967.
- L-alanyl-L-glutamate + Water ⇌ L-alanine + L-glutamate in the cytoplasm. Hydrolysis of L-alanyl-L-glutamate (EC 3.4.11.23), encoded by C270_RS03155 or C270_RS03565. MetaNetX MNXR46338.
- L-alanylglycine + Water ⇌ L-alanine + Glycine in the cytoplasm. Hydrolysis of L-alanylglycine (EC 3.4.11.23), encoded by C270_RS03155 or C270_RS03565. MetaNetX MNXR63968.
- L-alanyl-L-histidine + Water ⇌ L-alanine + L-histidine in the cytoplasm. Hydrolysis of L-alanyl-L-histidine (EC 3.4.11.23), encoded by C270_RS03155 or C270_RS03565. MetaNetX MNXR63969.
- L-alanyl-L-leucine + Water ⇌ L-alanine + L-leucine in the cytoplasm. Hydrolysis of L-alanyl-L-leucine (EC 3.4.11.23), encoded by C270_RS03155 or C270_RS03565. MetaNetX MNXR14387.
- L-alanyl-L-threonine + Water ⇌ L-alanine + L-threonine in the cytoplasm. Hydrolysis of L-alanyl-L-threonine (EC 3.4.11.23), encoded by C270_RS03155 or C270_RS03565. MetaNetX MNXR80879.
- Water + L-methionyl-L-alanine ⇌ L-alanine + L-methionine in the cytoplasm. Hydrolysis of L-methionyl-L-alanine (EC 3.4.11.23), encoded by C270_RS03155 or C270_RS03565. MetaNetX MNXR80876.
- Glycyl-L-methionine + Water ⇌ Glycine + L-methionine in the cytoplasm. Hydrolysis of Glycyl-L-methionine (EC 3.4.11.23), encoded by C270_RS03155 or C270_RS03565. MetaNetX MNXR63965.
- Glycyl-L-asparagine + Water ⇌ L-asparagine + Glycine in the cytoplasm. Hydrolysis of Glycyl-L-asparagine (EC 3.4.11.23), encoded by C270_RS03155 or C270_RS03565. MetaNetX MNXR63971.
- Glycyl-L-aspartate + Water ⇌ L-aspartate + Glycine in the cytoplasm. Hydrolysis of Glycyl-L-aspartate (EC 3.4.11.23), encoded by C270_RS03155 or C270_RS03565. MetaNetX MNXR63975.
- Glycyl-L-glutamine + Water ⇌ L-glutamine + Glycine in the cytoplasm. Hydrolysis of Glycyl-L-glutamine (EC 3.4.11.23), encoded by C270_RS03155 or C270_RS03565. MetaNetX MNXR63972.
- Glycyl-L-glutamate + Water ⇌ L-glutamate + Glycine in the cytoplasm. Hydrolysis of Glycyl-L-glutamate (EC 3.4.11.23), encoded by C270_RS03155 or C270_RS03565. MetaNetX MNXR63973.
- Glycylleucine + Water ⇌ Glycine + L-leucine in the cytoplasm. Hydrolysis of Glycylleucine (EC 3.4.11.2), encoded by C270_RS03155 or C270_RS03565. MetaNetX MNXR100349.
- Glycylphenylalanine + Water ⇌ Glycine + L-phenylalanine in the cytoplasm. Hydrolysis of Glycylphenylalanine (EC 3.4.11.2), encoded by C270_RS03155 or C270_RS03565. MetaNetX MNXR100357.
- Glycylproline + Water ⇌ Glycine + L-proline in the cytoplasm. Hydrolysis of Prolylglycine (EC 3.4.13.18), encoded by C270_RS03155 or C270_RS03565. MetaNetX MNXR100360.
- Glycyl-L-tyrosine + Water ⇌ Glycine + L-tyrosine in the cytoplasm. Hydrolysis of Glycyl-L-tyrosine (EC 3.4.11.23), encoded by C270_RS03155 or C270_RS03565. MetaNetX MNXR29607.
- Gly-Cys + Water → L-cysteine + Glycine in the cytoplasm. Gly-Cys aminopeptidase, encoded by C270_RS03155 or C270_RS03565. MetaNetX MNXR29604.

Genes: C270_RS03155, C270_RS03565